FMN biosynthesis in Acetobacter nitrogenifigens DSM 23921 = NBRC 105050

Class: Cofactor biosynthesis. Proteins placed by automatic annotation (unreviewed entries).

Sub-pathway: FMN from riboflavin (ATP route)
Step 1 of 1: riboflavin kinase (EC 2.7.1.26); FAD synthase (EC 2.7.7.2). Genes: ANI02nite_13980 (A0A511X9A3)
  riboflavin + ATP = FMN + ADP + H(+) [RHEA:14357]
  FMN + ATP + H(+) = FAD + diphosphate [RHEA:17237]
